MapMan bin: Protein homeostasis > ubiquitin-proteasome system > N-degron pathways > Ac/N-degron pathway > Doa10 E3 ubiquitin ligase complex > E2 ubiquitin-conjugating component Ubc32
Species: Magnolia biondii
Database: MapMan bin assignment (PLAZA 5.0)
Identifier: 19.2.1.1.1.2
Parent bin: Protein homeostasis > ubiquitin-proteasome system > N-degron pathways > Ac/N-degron pathway > Doa10 E3 ubiquitin ligase complex

Genes assigned to this bin (1):
- MBI19_g07231_MAGBIO
